DTTP biosynthesis in Natronorubrum sediminis

Class: Pyrimidine metabolism. Proteins placed by automatic annotation (unreviewed entries).

Member: thymidylate synthase (EC 2.1.1.45). Genes: thyA (SAMN04487967_0157, A0A1H6FLE0)
  dUMP + (6R)-5,10-methylene-5,6,7,8-tetrahydrofolate = 7,8-dihydrofolate + dTMP [RHEA:12104]
